Mevalonate pathway

Organism: Chondrus crispus
Source: Plant Reactome R-CCR-1119615; GO: isoprenoid biosynthetic process (GO:0008299)

Inferred computationally, by protein orthology, from the curated rice pathway; names of forms and residue numbers follow that pathway's proteins.

Part of: Secondary metabolism

Steps (the source gives no order):

Reaction 1: Hydroxymethylglutaryl-CoA synthase
Equation: ACA-CoA + Ac-CoA + H2O -> bHMG-CoA + CoA-SH
Takes place in: cytosol
Catalyst: CHC_T00008149001, hydroxymethylglutaryl-CoA synthase activity (EC 2.3.3.10)
Where:
  ACA-CoA = acetoacetyl-CoA(4-)
  Ac-CoA = acetyl-CoA(4-)
  bHMG-CoA = (3S)-3-hydroxy-3-methylglutaryl-CoA(5-)
  CoA-SH = coenzyme A(4-)

Reaction 2: isopentenyl-diphosphate delta-isomerase
Equation: IPPP -> DMAPP
Takes place in: plastid stroma
Catalyst: CHC_T00006126001, isopentenyl-diphosphate delta-isomerase activity (EC 5.3.3.2)
Where:
  IPPP = isopentenyl diphosphate(3-)
  DMAPP = prenyl diphosphate
Follows, from another pathway: 1-hydroxy-2-methyl-2-(E)-butenyl 4-diphosphate+NAD(P)H+H+->delta3-isopentenyl-PP+NAD(P)++H2O (in Methylerythritol phosphate pathway)

Members (2): CHC_T00006126001, CHC_T00008149001